Organism: Pseudomonas prosekii. Proteins placed by automatic annotation (unreviewed entries).

Sub-pathway: isopentenyl diphosphate from 1-deoxy-D-xylulose 5-phosphate
Step 1 of 6: 1-deoxy-D-xylulose-5-phosphate reductoisomerase (EC 1.1.1.267). Genes: dxr (CS078_11970, A0A3L8CNH7)
  2-C-methyl-D-erythritol 4-phosphate + NADP(+) = 1-deoxy-D-xylulose 5-phosphate + NADPH + H(+) [RHEA:13717]
Step 2 of 6: 2-C-methyl-D-erythritol 4-phosphate cytidylyltransferase (EC 2.7.7.60). Genes: ispD (CS078_11890, A0A3L8D1Z1)
  2-C-methyl-D-erythritol 4-phosphate + CTP + H(+) = 4-CDP-2-C-methyl-D-erythritol + diphosphate [RHEA:13429]
Step 3 of 6: 4-(cytidine 5'-diphospho)-2-C-methyl-D-erythritol kinase (EC 2.7.1.148). Genes: ispE (CS078_11085, A0A3L8CW41)
  4-CDP-2-C-methyl-D-erythritol + ATP = 4-CDP-2-C-methyl-D-erythritol 2-phosphate + ADP + H(+) [RHEA:18437]
Step 4 of 6: 2-C-methyl-D-erythritol 2,4-cyclodiphosphate synthase (EC 4.6.1.12). Genes: ispF (CS078_11870, A0A1H1RVM4)
  4-CDP-2-C-methyl-D-erythritol 2-phosphate = 2-C-methyl-D-erythritol 2,4-cyclic diphosphate + CMP [RHEA:23864]
Step 5 of 6: (E)-4-hydroxy-3-methylbut-2-enyl-diphosphate synthase (flavodoxin) (EC 1.17.7.3). Genes: ispG (CS078_10190, A0A1H1ZI46)
  (2E)-4-hydroxy-3-methylbut-2-enyl diphosphate + oxidized [flavodoxin] + H2O + 2 H(+) = 2-C-methyl-D-erythritol 2,4-cyclic diphosphate + reduced [flavodoxin] [RHEA:43604]
Step 6 of 6: 4-hydroxy-3-methylbut-2-enyl diphosphate reductase (EC 1.17.7.4). Genes: ispH (CS078_17995, A0A1H1YQY3)
  dimethylallyl diphosphate + 2 oxidized [2Fe-2S]-[ferredoxin] + H2O = (2E)-4-hydroxy-3-methylbut-2-enyl diphosphate + 2 reduced [2Fe-2S]-[ferredoxin] + 2 H(+) [RHEA:24825]
  isopentenyl diphosphate + 2 oxidized [2Fe-2S]-[ferredoxin] + H2O = (2E)-4-hydroxy-3-methylbut-2-enyl diphosphate + 2 reduced [2Fe-2S]-[ferredoxin] + 2 H(+) [RHEA:24488]

Pathway: isopentenyl diphosphate biosynthesis via DXP pathway (isoprenoid biosynthesis) in Pseudomonas prosekii.
